Pathway: ABC transporters - Lactobacillus intestinalis
KEGG pathway liq02010
Organism: Lactobacillus intestinalis (Prokaryotes > Bacteria > Bacilli > Lactobacillus)
Derived from the reference map by orthology, which does not show that the pathway is active here.
Class: Environmental Information Processing > Membrane transport

## Interactions and regulation (reference wiring, genes placed by orthology)
  Orthophosphate is linked to the complex of pstB/KBW87_01825 [pstB] + pstA + pstC + KBW87_01805 [pstS] (relation type not given).
  Orthophosphoric monoester is linked to the complex of phnC + phnE + phnD (relation type not given).
  L-Aspartate/L-Glutamate/L-Glutamine is linked to the complex of KBW87_03490 [peb1A]/KBW87_05895 [peb1A] + KBW87_05885 [peb1B]/KBW87_05890 [peb1B] + KBW87_05900 [peb1C] (relation type not given).
  Spermidine/Putrescine is linked to the complex of KBW87_05410 [potA] + KBW87_05405 [potB] + KBW87_05400 [potC] + KBW87_05395 [potD] (relation type not given).
  L-Arginine/L-Lysine/L-Histidine is linked to the complex of KBW87_00620 [artQ] + KBW87_00625 [artR] (relation type not given).
  Maltose/Maltodextrin is linked to ugpC/KBW87_06760 [msmX] (relation type not given).
  Galactose oligosaccharide/Cyclomaltodextrin/Maltodextrin is linked to the complex of ugpC/KBW87_06760 [msmX] + KBW87_07540 [ganQ] + KBW87_07545 [ganP] + KBW87_07550 [cycB] (relation type not given).
  L-Lysine is linked to the complex of KBW87_00500 [lysY] + KBW87_00505 [lysX1] (relation type not given).
  Melibiose/Raffinose/Isomaltotriose is linked to ugpC/KBW87_06760 [msmX] (relation type not given).
  Mannitol/D-Sorbitol is linked to ugpC/KBW87_06760 [msmX] (relation type not given).
  D-Methionine is linked to the complex of KBW87_03730 [metN] + KBW87_03735 [metI] + KBW87_03725 [metQ] (relation type not given).
  Sucrose/Maltose/alpha,alpha-Trehalose is linked to ugpC/KBW87_06760 [msmX] (relation type not given).
  Oligopeptide is linked to the complex of KBW87_00935 [oppF] + KBW87_00930 [oppD] + KBW87_00925 [oppC] + KBW87_00920 [oppB] + KBW87_00905 [oppA] group (KBW87_00905 [oppA], KBW87_00910 [oppA], KBW87_07915 [oppA], KBW87_08630 [oppA], KBW87_09355 [oppA], KBW87_09385 [oppA]) (relation type not given).
  Cellobiose is linked to ugpC/KBW87_06760 [msmX] (relation type not given).
  alpha-1,5-L-Arabinobiose/alpha-1,5-L-Arabinotriose/alpha-1,5-L-Arabinotetraose is linked to ugpC/KBW87_06760 [msmX] (relation type not given).
  Chitobiose is linked to ugpC/KBW87_06760 [msmX] (relation type not given).
  D-Glucose/D-Mannose is linked to ugpC/KBW87_06760 [msmX] (relation type not given).
  Adenosine/Inosine/Uridine is linked to the complex of KBW87_08805 [bmpA] + KBW87_08790 [nupC] + KBW87_08800 [nupA] + KBW87_08795 [nupB] (relation type not given).
  Biotin is linked to the complex of KBW87_00415 [ecfT]/KBW87_01590 [ecfT] + KBW87_01580 [ecfA1] + KBW87_01585 [ecfA2] (relation type not given).

## Genes
  KBW87_05395: ABC transporter substrate-binding protein [K11069]
  KBW87_05400: ABC transporter permease [K11070]
  KBW87_05405: ABC transporter permease [K11071]
  KBW87_05410: ABC transporter ATP-binding protein [K11072; EC 7.6.2.11]
  KBW87_06760: ABC transporter ATP-binding protein [K10112; EC 7.5.2.-]
  ugpC (KBW87_07555): sn-glycerol-3-phosphate ABC transporter ATP-binding protein UgpC [K10112; EC 7.5.2.-]
  KBW87_07550: extracellular solute-binding protein [K15770]
  KBW87_07545: sugar ABC transporter permease [K15771]
  KBW87_07540: sugar ABC transporter permease [K15772]
  KBW87_08805: BMP family protein [K07335]
  KBW87_08795: ABC transporter permease [K23535]
  KBW87_08790: ABC transporter permease [K23536]
  KBW87_08800: ABC transporter ATP-binding protein [K23537]
  rbsD (KBW87_03175): D-ribose pyranase [K06726; EC 5.4.99.62]
  KBW87_01805: phosphate ABC transporter substrate-binding protein [K02040]
  pstC (KBW87_01810): phosphate ABC transporter permease subunit PstC [K02037]
  pstA (KBW87_01815): phosphate ABC transporter permease PstA [K02038]
  pstB (KBW87_01820): phosphate ABC transporter ATP-binding protein [K02036; EC 7.3.2.1]
  KBW87_01825: phosphate ABC transporter ATP-binding protein [K02036; EC 7.3.2.1]
  phnD (KBW87_00690): phosphate/phosphite/phosphonate ABC transporter substrate-binding protein [K02044]
  phnE (KBW87_00700): phosphonate ABC transporter, permease protein PhnE [K02042]
  phnE (KBW87_00705): phosphonate ABC transporter, permease protein PhnE [K02042]
  phnC (KBW87_00695): phosphonate ABC transporter ATP-binding protein [K02041; EC 7.3.2.2]
  KBW87_03490: transporter substrate-binding domain-containing protein [K10039]
  KBW87_05895: transporter substrate-binding domain-containing protein [K10039]
  KBW87_05885: amino acid ABC transporter permease [K10040]
  KBW87_05890: amino acid ABC transporter permease [K10040]
  KBW87_05900: amino acid ABC transporter ATP-binding protein [K10041; EC 7.4.2.1]
  KBW87_00620: ABC transporter substrate-binding protein/permease [K17077]
  KBW87_00625: amino acid ABC transporter ATP-binding protein [K23060; EC 7.4.2.1]
  KBW87_00505: ABC transporter substrate-binding protein/permease [K17073]
  KBW87_00500: amino acid ABC transporter ATP-binding protein [K17076]
  KBW87_03725: MetQ/NlpA family ABC transporter substrate-binding protein [K02073]
  KBW87_03735: ABC transporter permease [K02072]
  KBW87_03730: methionine ABC transporter ATP-binding protein [K02071]
  KBW87_00905: peptide ABC transporter substrate-binding protein [K15580]
  KBW87_00910: peptide ABC transporter substrate-binding protein [K15580]
  KBW87_07915: peptide ABC transporter substrate-binding protein [K15580]
  KBW87_08630: peptide ABC transporter substrate-binding protein [K15580]
  KBW87_09355: peptide ABC transporter substrate-binding protein [K15580]
  KBW87_09385: peptide ABC transporter substrate-binding protein [K15580]
  KBW87_00920: ABC transporter permease [K15581]
  KBW87_00925: ABC transporter permease [K15582]
  KBW87_00930: ABC transporter ATP-binding protein [K15583]
  KBW87_00935: ABC transporter ATP-binding protein [K10823]
  KBW87_00415: energy-coupling factor transporter transmembrane protein EcfT [K16785]
  KBW87_01590: energy-coupling factor transporter transmembrane protein EcfT [K16785]
  KBW87_01580: energy-coupling factor ABC transporter ATP-binding protein [K16786; EC 7.-.-.-]
  KBW87_01585: energy-coupling factor transporter ATPase [K16787; EC 7.-.-.-]
  KBW87_01205: ABC transporter permease [K11051]
  KBW87_01200: ABC transporter ATP-binding protein [K11050]
  KBW87_03470: ATP-binding cassette domain-containing protein [K18889]
  KBW87_03475: ABC transporter ATP-binding protein [K18890]
  KBW87_05920: ABC transporter ATP-binding protein [K18891]
  KBW87_05915: ABC transporter ATP-binding protein [K18892]
  KBW87_07350: ABC transporter ATP-binding protein [K18887]
  KBW87_07345: ABC transporter ATP-binding protein [K18888]
  KBW87_02040: peptide cleavage/export ABC transporter [K20344]
  cydC (KBW87_07210): thiol reductant ABC exporter subunit CydC [K16012]
  cydD (KBW87_07215): thiol reductant ABC exporter subunit CydD [K16013]
